Organism: Secale cereale
Source: MapMan bin assignment (PLAZA 5.0)

Genes assigned to this bin (1):
- GWHGASIY016104

MapMan bin: RNA biosynthesis > organelle machinery > RNA polymerase activities > plastid-encoded RNA polymerase (PEP) complex > essential co-factor components > component PAP5/TAC12
Identifier: 15.6.1.2.2.5
Parent bin: RNA biosynthesis > organelle machinery > RNA polymerase activities > plastid-encoded RNA polymerase (PEP) complex > essential co-factor components
